Vancomycin resistance - Pontivivens ytuae
KEGG pathway poz01502
Organism: Pontivivens ytuae (Prokaryotes > Bacteria > Alphaproteobacteria > Pontivivens)
The steps and any description are KEGG's general ones. This genome's genes are matched to them by orthology.
Class: Human Diseases > Drug resistance: antimicrobial

[Genes]
I0K15_04805: D-alanine--D-alanine ligase [K01921; EC 6.3.2.4]
alr (I0K15_18560): alanine racemase [K01775; EC 5.1.1.1]
murF (I0K15_14540): UDP-N-acetylmuramoyl-tripeptide--D-alanyl-D-alanine ligase [K01929; EC 6.3.2.10]
I0K15_14545: phospho-N-acetylmuramoyl-pentapeptide-transferase [K01000; EC 2.7.8.13]
murG (I0K15_04790): undecaprenyldiphospho-muramoylpentapeptide beta-N-acetylglucosaminyltransferase [K02563; EC 2.4.1.227]
